Lysine degradation - Halorientalis sp. IM1011
KEGG pathway hali00310
Organism: Halorientalis sp. IM1011 (Prokaryotes > Archaea > Methanobacteriota > Halorientalis)
Projected from a reference pathway through KEGG orthologs, so not all of it need apply to this organism.
Class: Metabolism > Amino acid metabolism

[Reactions]
5-Oxopentanoate <=> Glutarate. 5-Oxopentanoate + NAD+ + H2O <=> Glutarate + NADH + H+ (R02401, EC 1.2.1.20). Catalysed by succinate-semialdehyde dehydrogenase / glutarate-semialdehyde dehydrogenase: BV210_02105.
Glutaryl-CoA => Crotonoyl-CoA. Glutaryl-CoA + Electron-transferring flavoprotein <=> Crotonoyl-CoA + Reduced electron-transferring flavoprotein + CO2 (R02488, EC 1.3.8.6). Catalysed by glutaryl-CoA dehydrogenase: BV210_09645, BV210_17235.
Acetoacetyl-CoA => Acetyl-CoA. 2 Acetyl-CoA <=> CoA + Acetoacetyl-CoA (R00238, EC 2.3.1.9). Catalysed by acetyl-CoA C-acetyltransferase: BV210_01410, BV210_01950, BV210_16905, BV210_16995, BV210_17405.
Enzyme N6-(dihydrolipoyl)lysine => Enzyme N6-(lipoyl)lysine. Enzyme N6-(dihydrolipoyl)lysine + NAD+ <=> Enzyme N6-(lipoyl)lysine + NADH + H+ (R07618, EC 1.8.1.4). Catalysed by dihydrolipoyl dehydrogenase: BV210_10040.
(S)-5-Amino-3-oxohexanoic acid => Acetoacetate + L-3-Aminobutyryl-CoA. (S)-5-Amino-3-oxohexanoic acid + Acetyl-CoA <=> L-3-Aminobutyryl-CoA + Acetoacetate (R10564, EC 2.3.1.247). Catalysed by 3-keto-5-aminohexanoate cleavage enzyme: BV210_00545, BV210_19060.
4-Trimethylammoniobutanal => 4-Trimethylammoniobutanoate. 4-Trimethylammoniobutanal + NAD+ + H2O <=> 4-Trimethylammoniobutanoate + NADH + H+ (R03283, EC 1.2.1.3). Catalysed by aldehyde dehydrogenase (NAD+): BV210_04335, BV210_11150, BV210_14440, BV210_17450.
